L-histidine biosynthesis in Pseudarthrobacter enclensis

Class: Amino-acid biosynthesis. Proteins placed by automatic annotation (unreviewed entries).

Sub-pathway: L-histidine from 5-phospho-alpha-D-ribose 1-diphosphate
Step 1 of 9: ATP phosphoribosyltransferase (EC 2.4.2.17). Genes: hisG (AS031_05515, A0A0V8IS08)
  1-(5-phospho-beta-D-ribosyl)-ATP + diphosphate = 5-phospho-alpha-D-ribose 1-diphosphate + ATP [RHEA:18473]
Step 2 of 9: phosphoribosyl-ATP diphosphatase (EC 3.6.1.31). Genes: hisE (AS031_05510, A0A0V8IRZ7)
  1-(5-phospho-beta-D-ribosyl)-ATP + H2O = 1-(5-phospho-beta-D-ribosyl)-5'-AMP + diphosphate + H(+) [RHEA:22828]
Step 3 of 9: phosphoribosyl-AMP cyclohydrolase (EC 3.5.4.19); phosphoribosyl-ATP diphosphatase (EC 3.6.1.31). Genes: hisI (AS031_05530, A0A0V8ITE4)
  1-(5-phospho-beta-D-ribosyl)-5'-AMP + H2O = 1-(5-phospho-beta-D-ribosyl)-5-[(5-phospho-beta-D-ribosylamino)methylideneamino]imidazole-4-carboxamide [RHEA:20049]
  1-(5-phospho-beta-D-ribosyl)-ATP + H2O = 1-(5-phospho-beta-D-ribosyl)-5'-AMP + diphosphate + H(+) [RHEA:22828]
Step 4 of 9: 1-(5-phosphoribosyl)-5-[(5-phosphoribosylamino)methylideneamino]imidazole-4-carboxamide isomerase (EC 5.3.1.16). Genes: hisA (AS031_16205, A0A0V8IDG5)
  1-(5-phospho-beta-D-ribosyl)-5-[(5-phospho-beta-D-ribosylamino)methylideneamino]imidazole-4-carboxamide = 5-[(5-phospho-1-deoxy-D-ribulos-1-ylimino)methylamino]-1-(5-phospho-beta-D-ribosyl)imidazole-4-carboxamide [RHEA:15469]
Step 5 of 9: imidazole glycerol-phosphate synthase (EC 4.3.2.10). Genes: hisF (AS031_05520, A0A0V8IS50)
  5-[(5-phospho-1-deoxy-D-ribulos-1-ylimino)methylamino]-1-(5-phospho-beta-D-ribosyl)imidazole-4-carboxamide + L-glutamine = D-erythro-1-(imidazol-4-yl)glycerol 3-phosphate + 5-amino-1-(5-phospho-beta-D-ribosyl)imidazole-4-carboxamide + L-glutamate + H(+) [RHEA:24793]
Step 5 of 9: imidazole glycerol-phosphate synthase (EC 4.3.2.10); glutaminase (EC 3.5.1.2). Genes: hisH (AS031_16200, A0A0V8IDE4)
  5-[(5-phospho-1-deoxy-D-ribulos-1-ylimino)methylamino]-1-(5-phospho-beta-D-ribosyl)imidazole-4-carboxamide + L-glutamine = D-erythro-1-(imidazol-4-yl)glycerol 3-phosphate + 5-amino-1-(5-phospho-beta-D-ribosyl)imidazole-4-carboxamide + L-glutamate + H(+) [RHEA:24793]
  L-glutamine + H2O = L-glutamate + NH4(+) [RHEA:15889]
Step 6 of 9: imidazoleglycerol-phosphate dehydratase (EC 4.2.1.19). Genes: hisB (AS031_16195, A0A0V8IDH1)
  D-erythro-1-(imidazol-4-yl)glycerol 3-phosphate = 3-(imidazol-4-yl)-2-oxopropyl phosphate + H2O [RHEA:11040]
Step 7 of 9: histidinol-phosphate transaminase (EC 2.6.1.9). Genes: hisC (AS031_16190, A0A0V8IDD9)
  L-histidinol phosphate + 2-oxoglutarate = 3-(imidazol-4-yl)-2-oxopropyl phosphate + L-glutamate [RHEA:23744]
Step 8 of 9: histidinol-phosphatase (EC 3.1.3.15). Genes: AS031_03735 (A0A0V8IWH1)
  L-histidinol phosphate + H2O = L-histidinol + phosphate [RHEA:14465]
Step 9 of 9: histidinol dehydrogenase (EC 1.1.1.23). Genes: hisD (AS031_05055, A0A0V8IRR6)
  L-histidinol + 2 NAD(+) + H2O = L-histidine + 2 NADH + 3 H(+) [RHEA:20641]
